A KEGG organism pathway
Organism: Mycobacterium gallinarum (Prokaryotes > Bacteria > Actinomycetota > Mycobacterium)
The steps and any description are KEGG's general ones. This genome's genes are matched to them by orthology.

[Genes]
- mpa (MGALJ_14300): proteasome-associated ATPase [K13527]
- prcA (MGALJ_14390): proteasome subunit alpha [K03432; EC 3.4.25.1]
- MGALJ_03610: hypothetical protein [K03433; EC 3.4.25.1]
- prcB (MGALJ_14380): proteasome subunit beta [K03433; EC 3.4.25.1]

The pathway described above: Proteasome - Mycobacterium gallinarum
KEGG pathway mgau03050
Class: Genetic Information Processing > Folding, sorting and degradation
